GDP-alpha-D-mannose biosynthesis in Halioglobus maricola

Class: Nucleotide-sugar biosynthesis. Proteins placed by automatic annotation (unreviewed entries).

Sub-pathway: GDP-alpha-D-mannose from alpha-D-mannose 1-phosphate (GTP route)
Step 1 of 1: mannose-1-phosphate guanylyltransferase (EC 2.7.7.13). Genes: EY643_16435 (A0A5P9NMM3)
  alpha-D-mannose 1-phosphate + GTP + H(+) = GDP-alpha-D-mannose + diphosphate [RHEA:15229]
